# Protein modification > phosphorylation > protein aspartate phosphatase superfamily > FCP phosphatase families > subcluster B phosphatase

Organism: Daucus carota
Source: MapMan bin assignment (PLAZA 5.0)

Genes assigned to this bin (1):
- DCAR_007910

Identifier: 18.4.26.1.1
Parent bin: Protein modification > phosphorylation > protein aspartate phosphatase superfamily > FCP phosphatase families
